Hexose metabolism in Mariniblastus fucicola

Class: Carbohydrate metabolism. Proteins placed by automatic annotation (unreviewed entries).

Member: aldose 1-epimerase (EC 5.1.3.3). Genes: mro_2 (MFFC18_32000, A0A5B9PAL3), mro_1 (MFFC18_28780, A0A5B9PEI1)
  alpha-D-glucose = beta-D-glucose [RHEA:10264]
